Mycolic acid biosynthesis in Streptomyces ferrugineus

Class: Lipid metabolism. Proteins placed by automatic annotation (unreviewed entries).

Member: enoyl-[acyl-carrier-protein] reductase (NADH) (EC 1.3.1.9). Genes: fabI (IM697_13265, A0A7M2SUV9)
  a 2,3-saturated acyl-[ACP] + NAD(+) = a (2E)-enoyl-[ACP] + NADH + H(+) [RHEA:10240]
